Organism: Cenchrus purpureus
Source: MapMan bin assignment (PLAZA 5.0)

Genes assigned to this bin (2):
- GWHGAORA023789
- GWHGAORA059217

MapMan bin: Amino acid metabolism > biosynthesis > pyruvate family > pyruvate-derived amino acids > acetolactate synthase complex > catalytic subunit
Identifier: 4.1.3.2.1.1
Parent bin: Amino acid metabolism > biosynthesis > pyruvate family > pyruvate-derived amino acids > acetolactate synthase complex
